One subsystem of Gut microbiome atlas model msp_0121, a genome-scale metabolic model of Oscillibacter sp. CAG:241 62 21 (metagenomic species pangenome msp_0121): 3 reactions.
The model file names no subsystems; reactions are grouped by the subsystem or pathway that their identifiers have in BiGG, VMH, KEGG or MetaCyc, so a group may be only a fragment of its pathway.

- Phosphate + Acetyl-CoA + H+ <=> CoA + Acetylphosphate in the cytosol. Acetyl-CoA:orthophosphate acetyltransferase (EC 2.3.1.8), no gene assigned.
- ADP + Acetylphosphate => ATP + Acetate + H+ in the cytosol. ATP:acetate phosphotransferase (EC 2.7.2.1, 2.7.2.15), no gene assigned.
- H2O + NAD + 3-Sulfinoalanine => NADH + H+ + L-Cysteate in the cytosol. rxn01758, no gene assigned.

Subsystem: Taurine and hypotaurine metabolism